EMBL GEMs Halanaerobium congolense WG6: Valine, leucine, and isoleucine metabolism
Organism: Halanaerobium congolense WG6
15 reactions and 13 genes.
The model file names no subsystems; reactions are grouped by the subsystem or pathway that their identifiers have in BiGG, VMH, KEGG or MetaCyc, so a group may be only a fragment of its pathway.

- H+ + 2 Pyruvate -> (S)-2-Acetolactate + CO2 in the cytosol. Acetolactate synthase (EC 2.2.1.6), encoded by ilvB and ilvN.
- (R)-2,3-Dihydroxy-3-methylbutanoate + NADP+ <-> (S)-2-Acetolactate + H+ + NADPH in the cytosol. Ketol-acid reductoisomerase (2,3-dihydroxy-3-methylbutanoate) (EC 1.1.1.86), encoded by WP_089716667.1.
- (R)-2,3-Dihydroxy-3-methylbutanoate -> 3-Methyl-2-oxobutanoate + H2O in the cytosol. Dihydroxy-acid dehydratase (2,3-dihydroxy-3-methylbutanoate) (EC 4.2.1.9), encoded by ilvD or WP_089717519.1.
- 3-Methyl-2-oxobutanoate + Acetyl-CoA + H2O -> 3-Carboxy-3-hydroxy-4-methylpentanoate + CoA + H+ in the cytosol. 2-isopropylmalate synthase (EC 2.3.3.13), encoded by C7954_RS04490 or cimA.
- 2-Isopropylmaleate + H2O <-> 3-Carboxy-3-hydroxy-4-methylpentanoate in the cytosol. 2-isopropylmalate hydratase (EC 4.2.1.33), encoded by WP_089655046.1 and WP_089716668.1.
- 2-Oxoglutarate + L-Valine <-> 3-Methyl-2-oxobutanoate + L-Glutamate in the cytosol. Valine transaminase (EC 2.6.1.6), encoded by WP_089655039.1 or C7954_RS06120.
- 2-Oxoglutarate + L-Isoleucine <-> (S)-3-Methyl-2-oxopentanoate + L-Glutamate in the cytosol. Isoleucine transaminase (EC 2.6.1.42), encoded by WP_089655039.1 or C7954_RS06120.
- 2-Oxoglutarate + L-Leucine <-> 4-Methyl-2-oxopentanoate + L-Glutamate in the cytosol. Leucine transaminase (EC 2.6.1.67), encoded by WP_089655039.1 or C7954_RS06120.
- 3-Carboxy-2-hydroxy-4-methylpentanoate + NAD+ -> 3-Carboxy-4-methyl-2-oxopentanoate + H+ + NADH in the cytosol. 3-isopropylmalate dehydrogenase (EC 1.1.1.85), encoded by WP_089716669.1.
- 3-Carboxy-4-methyl-2-oxopentanoate + H+ -> 4-Methyl-2-oxopentanoate + CO2 in the cytosol. 2-Oxo-4-methyl-3-carboxypentanoate decarboxylation (EC 1.1.1.85), spontaneous (no gene).
- 3-Carboxy-2-hydroxy-4-methylpentanoate <-> 2-Isopropylmaleate + H2O in the cytosol. 3-isopropylmalate dehydratase (EC 4.2.1.33), encoded by WP_089655046.1 and WP_089716668.1.
- L-Threonine -> 2-Oxobutanoate + Ammonium in the cytosol. L-threonine deaminase (EC 4.3.1.19), encoded by ilvA.
- 2-Oxobutanoate + H+ + Pyruvate -> (S)-2-Aceto-2-hydroxybutanoate + CO2 in the cytosol. 2-aceto-2-hydroxybutanoate synthase (EC 2.2.1.6), encoded by ilvB and ilvN.
- (S)-2-Aceto-2-hydroxybutanoate + H+ + NADPH <-> (R)-2,3-Dihydroxy-3-methylpentanoate + NADP+ in the cytosol. Ketol-acid reductoisomerase (2-Acetolactate) (EC 1.1.1.86), encoded by WP_089716667.1.
- (R)-2,3-Dihydroxy-3-methylpentanoate -> (S)-3-Methyl-2-oxopentanoate + H2O in the cytosol. Dihydroxy-acid dehydratase (2,3-dihydroxy-3-methylpentanoate) (EC 4.2.1.9), encoded by ilvD or WP_089717519.1.

Genes: ilvB, ilvN, ilvD, WP_089717519.1, WP_089655039.1, C7954_RS06120, WP_089716669.1, WP_089655046.1, WP_089716668.1, C7954_RS04490, cimA, WP_089716667.1, ilvA